Carbohydrate-active enzymes of one genome, by CAZy family (locus or protein name [GenBank protein]).
Glycoside Hydrolases (GH) in 26 proteins; GlycosylTransferases (GT) in 14 proteins; Polysaccharide Lyases (PL) in 2 proteins; Carbohydrate Esterases (CE) in 2 proteins; Carbohydrate-Binding Modules (CBM) in 5 proteins

GH1
  VU19_08320 [AKL63807.1]
  VU19_06960 [AKL63571.1]
  VU19_05335 [AKL63260.1]
  VU19_02405 [AKL62706.1]
GH2
  VU19_06920 [AKL63563.1]
GH13
  VU19_08530 [AKL63848.1]
  VU19_08985 [AKL63934.1]
GH13+CBM20
  VU19_05240 [AKL63241.1]
GH18
  VU19_07840 [AKL63725.1]
GH23
  VU19_04260 [AKL63054.1]
GH25
  VU19_04870 [AKL63172.1]
  VU19_02510 [AKL62726.1]
GH32
  VU19_07850 [AKL63727.1]
GH38
  VU19_06980 [AKL63575.1]
GH73
  VU19_06355 [AKL63455.1]
  VU19_03310 [AKL62877.1]
  VU19_03305 [AKL62876.1]
  VU19_07670 [AKL63693.1]
GH77
  VU19_05195 [AKL63233.1]
GH84
  VU19_06965 [AKL63572.1]
GH88
  VU19_02615 [AKL62745.1]
GH125
  VU19_06975 [AKL63574.1]
GH170
  VU19_05330 [AKL63259.1]
GHnc
  VU19_09495 [AKL64026.1]
GT2
  VU19_02175 [AKL62660.1]
  VU19_03015 [AKL62819.1]
  VU19_03045 [AKL62825.1]
  VU19_03030 [AKL62822.1]
GT4
  VU19_03010 [AKL62818.1]
  VU19_02205 [AKL62666.1]
  VU19_02200 [AKL62665.1]
GT28
  VU19_06185 [AKL63421.1]
GT35
  VU19_05190 [AKL63232.1]
GT51
  VU19_00615 [AKL62379.1]
  VU19_07210 [AKL63609.1]
  VU19_08845 [AKL63908.1]
GT81
  VU19_02310 [AKL62687.1]
GT119
  VU19_02540 [AKL62731.1]
PL8
  VU19_03745 [AKL62955.1]
PL12
  VU19_02595 [AKL62741.1]
CE4
  VU19_05795 [AKL63345.1]
CE9
  VU19_07375 [AKL63637.1]
CBM34+GH13
  VU19_05245 [AKL63242.1]
CBM41+CBM41+CBM48+GH13
  VU19_08525 [AKL63847.1]
CBM50
  VU19_02015 [AKL62633.1]

The entry described above is Streptococcus pyogenes STAB10015.